Organism: Hornefia butyriciproducens. Proteins placed by automatic annotation (unreviewed entries).

Sub-pathway: phenylpyruvate from prephenate
Step 1 of 1: prephenate dehydratase (EC 4.2.1.51); chorismate mutase (EC 5.4.99.5). Genes: FYJ64_10200 (A0A6L5Y9T5)
  prephenate + H(+) = 3-phenylpyruvate + CO2 + H2O [RHEA:21648]
  chorismate = prephenate [RHEA:13897]

Pathway: L-phenylalanine biosynthesis (amino-acid biosynthesis) in Hornefia butyriciproducens.
